Carbon fixation in photosynthetic organisms - Calothrix sp. NIES-2098
KEGG pathway caln00710
Organism: Calothrix sp. NIES-2098 (Prokaryotes > Bacteria > Cyanobacteriota > Calothrix)
Genes are placed on KEGG's reference pathway by orthology. The organism may not use every step.
Class: Metabolism > Energy metabolism

Reductive pentose phosphate cycle (Calvin cycle) (module M00165, complete in this genome):
1) CO2 + D-Ribulose 1,5-bisphosphate => 3-Phospho-D-glycerate. D-Ribulose 1,5-bisphosphate + CO2 + H2O <=> 2 3-Phospho-D-glycerate (R00024, EC 4.1.1.39). Catalysed by ribulose-bisphosphate carboxylase large chain: NIES2098_63380; ribulose-bisphosphate carboxylase small chain: NIES2098_63360.
2) 3-Phospho-D-glycerate => 3-Phospho-D-glyceroyl phosphate. ATP + 3-Phospho-D-glycerate <=> ADP + 3-Phospho-D-glyceroyl phosphate (R01512, EC 2.7.2.3). Catalysed by phosphoglycerate kinase: pgk (NIES2098_70710).
3) 3-Phospho-D-glyceroyl phosphate => D-Glyceraldehyde 3-phosphate. D-Glyceraldehyde 3-phosphate + Orthophosphate + NAD+ <=> 3-Phospho-D-glyceroyl phosphate + NADH + H+ (R01061, EC 1.2.1.12, 1.2.1.59). Catalysed by glyceraldehyde 3-phosphate dehydrogenase (phosphorylating): NIES2098_13360; glyceraldehyde-3-phosphate dehydrogenase (NAD(P)+) (phosphorylating): NIES2098_35430. Alternatively: D-Glyceraldehyde 3-phosphate + Orthophosphate + NADP+ <=> 3-Phospho-D-glyceroyl phosphate + NADPH + H+ (R01063, EC 1.2.1.59). Catalysed by glyceraldehyde-3-phosphate dehydrogenase (NAD(P)+) (phosphorylating): NIES2098_35430.
4) D-Glyceraldehyde 3-phosphate <=> Glycerone phosphate (R01015, EC 5.3.1.1). Catalysed by triosephosphate isomerase (TIM): NIES2098_63980.
5) D-Glyceraldehyde 3-phosphate + Glycerone phosphate => D-Fructose 1,6-bisphosphate. D-Fructose 1,6-bisphosphate <=> Glycerone phosphate + D-Glyceraldehyde 3-phosphate (R01068, EC 4.1.2.13). Catalysed by fructose-bisphosphate aldolase, class II: NIES2098_36190; fructose-bisphosphate aldolase, class I: NIES2098_65970.
6) D-Fructose 1,6-bisphosphate => D-Fructose 6-phosphate. D-Fructose 1,6-bisphosphate + H2O <=> D-Fructose 6-phosphate + Orthophosphate (R00762, EC 3.1.3.11). Catalysed by fructose-1,6-bisphosphatase I: NIES2098_59360; fructose-1,6-bisphosphatase II / sedoheptulose-1,7-bisphosphatase: NIES2098_61240.
7) D-Fructose 6-phosphate + D-Glyceraldehyde 3-phosphate <=> D-Erythrose 4-phosphate + D-Xylulose 5-phosphate (R01067, EC 2.2.1.1). Catalysed by transketolase: NIES2098_27050, NIES2098_36640.
8) D-Erythrose 4-phosphate + Glycerone phosphate => Sedoheptulose 1,7-bisphosphate. Sedoheptulose 1,7-bisphosphate <=> Glycerone phosphate + D-Erythrose 4-phosphate (R01829, EC 4.1.2.13). Catalysed by fructose-bisphosphate aldolase, class II: NIES2098_36190; fructose-bisphosphate aldolase, class I: NIES2098_65970.
9) From the product of step 7: D-Erythrose 4-phosphate + D-Fructose 6-phosphate => Sedoheptulose 7-phosphate + D-Glyceraldehyde 3-phosphate. Sedoheptulose 7-phosphate + D-Glyceraldehyde 3-phosphate <=> D-Erythrose 4-phosphate + D-Fructose 6-phosphate (R08575, EC 2.2.1.2). Catalysed by transaldolase: NIES2098_44240, NIES2098_59370, NIES2098_13380.
10) From the product of step 8: Sedoheptulose 1,7-bisphosphate => Sedoheptulose 7-phosphate. Sedoheptulose 1,7-bisphosphate + H2O <=> Sedoheptulose 7-phosphate + Orthophosphate (R01845, EC 3.1.3.11, 3.1.3.37). Catalysed by fructose-1,6-bisphosphatase II / sedoheptulose-1,7-bisphosphatase: NIES2098_61240.
11) Sedoheptulose 7-phosphate + D-Glyceraldehyde 3-phosphate <=> D-Ribose 5-phosphate + D-Xylulose 5-phosphate (R01641, EC 2.2.1.1). Catalysed by transketolase: NIES2098_27050, NIES2098_36640.
12) D-Ribose 5-phosphate <=> D-Ribulose 5-phosphate (R01056, EC 5.3.1.6). Catalysed by ribose 5-phosphate isomerase A: NIES2098_70040.
13) From the product of step 11: D-Xylulose 5-phosphate => D-Ribulose 5-phosphate. D-Ribulose 5-phosphate <=> D-Xylulose 5-phosphate (R01529, EC 5.1.3.1). Catalysed by ribulose-phosphate 3-epimerase: NIES2098_68710.
14) D-Ribulose 5-phosphate => D-Ribulose 1,5-bisphosphate. ATP + D-Ribulose 5-phosphate <=> ADP + D-Ribulose 1,5-bisphosphate (R01523, EC 2.7.1.19). Catalysed by phosphoribulokinase: NIES2098_36500, NIES2098_44920.

CAM (Crassulacean acid metabolism), dark (module M00168, complete in this genome):
1) Phosphoenolpyruvate + CO2 => Oxaloacetate. Orthophosphate + Oxaloacetate <=> H2O + Phosphoenolpyruvate + CO2 (R00345, EC 4.1.1.31). Catalysed by phosphoenolpyruvate carboxylase: NIES2098_45320.
2) Oxaloacetate => (S)-Malate. (S)-Malate + NAD+ <=> Oxaloacetate + NADH + H+ (R00342, EC 1.1.1.37). Catalysed by malate dehydrogenase: NIES2098_61410.

Modules complete in this genome:
CAM (Crassulacean acid metabolism), dark (M00168)
Reductive pentose phosphate cycle (Calvin cycle) (M00165)
